AGORA2 Enterococcus faecalis ERR1203921: Citric acid cycle
Organism: Enterococcus faecalis ERR1203921
7 reactions and 5 genes.

reaction | equation | compartment | EC | gene rule | PMID
Citrate Lyase | Citrate => Acetate + Oxaloacetate | cytosol | 4.1.3.6 | ERR1203921.contigs.RAST.CDS.263 or ERR1203921.contigs.RAST.CDS.262 or ERR1203921.contigs.RAST.CDS.264 | -
Malate Dehydrogenase | L-malate + NAD+ <=> H+ + NADH + Oxaloacetate | cytosol | 1.1.1.299, 1.1.1.37 | ERR1203921.contigs.RAST.CDS.2307 | -
fumarate reductase | Fumarate + Menaquinol 8 => Menaquinone 8 + Succinate | cytosol | 1.3.99.1 | unknown genes and ERR1203921.contigs.RAST.CDS.1503 and unknown genes | -
succinate dehydrogenase | FAD + Succinate <=> FADH2 + Fumarate | cytosol | 1.3.5.2 | ERR1203921.contigs.RAST.CDS.1503 | -
fumarate reductase | 2-Demethylmenaquinol 8 + Fumarate => 2-Demethylmenaquinone 8 + Succinate | cytosol | 1.3.99.1 | unknown genes and ERR1203921.contigs.RAST.CDS.1503 and unknown gene | -
succinate dehydrogenase (irreversible) | Ubiquinone-8 + Succinate => Fumarate + Ubiquinol-8 | cytosol | 1.3.5.2 | unknown genes and ERR1203921.contigs.RAST.CDS.1503 and unknown genes | -
fumarate reductase | Fumarate + Ubiquinol-8 => Ubiquinone-8 + Succinate | cytosol | 1.3.99.1 | - | -